Organism: Cognatundibacterium oligocarboniphilum. Proteins placed by automatic annotation (unreviewed entries).

Sub-pathway: (R)-lactate from methylglyoxal
Step 1 of 2: lactoylglutathione lyase (EC 4.4.1.5). Genes: gloA (HV832_06250, A0A850QDN9)
  (R)-S-lactoylglutathione = methylglyoxal + glutathione [RHEA:19069]
Step 2 of 2: hydroxyacylglutathione hydrolase (EC 3.1.2.6). Genes: gloB (HV832_13710, A0A850QH24)
  an S-(2-hydroxyacyl)glutathione + H2O = a 2-hydroxy carboxylate + glutathione + H(+) [RHEA:21864]

Pathway: methylglyoxal degradation (secondary metabolite metabolism) in Cognatundibacterium oligocarboniphilum.
